Galactose metabolism in Halobacillus trueperi

Class: Carbohydrate metabolism. Proteins placed by automatic annotation (unreviewed entries).

Member: galactokinase (EC 2.7.1.6). Genes: galK (DYE48_12510, A0A3E0J7F3)
  alpha-D-galactose + ATP = alpha-D-galactose 1-phosphate + ADP + H(+) [RHEA:13553]
Member: UDP-glucose--hexose-1-phosphate uridylyltransferase (EC 2.7.7.12). Genes: galT (DYE48_12500, A0A3E0J7I4)
  alpha-D-galactose 1-phosphate + UDP-alpha-D-glucose = alpha-D-glucose 1-phosphate + UDP-alpha-D-galactose [RHEA:13989]
Member: UDP-glucose 4-epimerase (EC 5.1.3.2). Genes: galE (DYE48_12505, A0A3E0J7E5)
  UDP-alpha-D-glucose = UDP-alpha-D-galactose [RHEA:22168]
